One subsystem of AGORA2 Eubacterium biforme DSM 3989, a genome-scale metabolic model of Eubacterium biforme DSM 3989, version 2.01: 3 reactions and 7 genes.

1. 2-Oxobutanoate formate lyase, EC 2.3.1.54
   2-Oxobutanoate + CoA -> Formate + Propanoyl-CoA  (cytosol)
   Genes: 518637.5.peg.1666 or 518637.5.peg.1676 or 518637.5.peg.1792 or 518637.5.peg.1894 or 518637.5.peg.483

2. Phosphate acetyltransferase, EC 2.3.1.8
   phosphate + Propanoyl-CoA -> CoA + Propanoyl phosphate  (cytosol)
   Genes: 518637.5.peg.839

3. Propionate kinase, EC 2.7.2.1
   ADP + Propanoyl phosphate <-> ATP + Propionate  (cytosol)
   Genes: 518637.5.peg.1923

Genes: 518637.5.peg.1666, 518637.5.peg.1676, 518637.5.peg.1792, 518637.5.peg.1894, 518637.5.peg.483, 518637.5.peg.1923, 518637.5.peg.839

Subsystem: Propanoate metabolism